Organism: Listeria monocytogenes 10403S
Source: 10403s_RastCyc 1.0.2.1
This pathway was predicted computationally in this organism.

Steps:
1. L-isoleucine + 2-oxoglutarate <=> L-glutamate + (S)-3-methyl-2-oxopentanoate (EC 2.6.1.42)
   enzyme: Branched-chain amino acid aminotransferase (EC 2.6.1.42), encoded by LMRG_02078
2. (S)-3-methyl-2-oxopentanoate + NAD+ + coenzyme A => 2-methylbutanoyl-CoA + NADH + CO2 (EC 1.2.1)
   enzyme: 2-oxo-3-methyl-isovalerate dehydrogenase, encoded by LMRG_00517; evidence: computational, PMID 15189570
3. 2-methylbutanoyl-CoA + an oxidized electron-transfer flavoprotein <=> (E)-2-methylcrotonoyl-CoA + a reduced electron-transfer flavoprotein (EC 1.3.8.5)
   no enzyme is linked to this step in the database
4. 2-methyl-3-hydroxybutyryl-CoA => (E)-2-methylcrotonoyl-CoA + H2O (EC 4.2.1.17)
   enzyme: tiglyl-CoA hydrase, encoded by LMRG_01294; evidence: computational, PMID 15189570
5. NAD+ + 2-methyl-3-hydroxybutyryl-CoA => H+ + NADH + 2-methylacetoacetyl-CoA (EC 1.1.1.178)
   enzyme: 3-hydroxy-2-methylbutyryl-CoA dehydrogenase, encoded by LMRG_00954; evidence: computational, PMID 15189570
6. 2-methylacetoacetyl-CoA + coenzyme A => propanoyl-CoA + acetyl-CoA (EC 2.3.1.9)
   enzyme: 3-ketoacyl-CoA thiolase (EC 2.3.1.16) @ Acetyl-CoA acetyltransferase (EC 2.3.1.9), encoded by LMRG_00866

Genes (5): LMRG_02078, LMRG_00517, LMRG_01294, LMRG_00954, LMRG_00866

Pathway name: isoleucine degradation I

Identifier: ILEUDEG-PWY
Pathway class: L-isoleucine Degradation
Evidence: computational
